One subsystem of 1307443.5 (emmamglass/PATHGENN), a genome-scale metabolic model of Fusobacterium hwasookii ChDC F206: 13 reactions and 11 genes.
The model file names no subsystems; reactions are grouped by the subsystem or pathway that their identifiers have in BiGG, VMH, KEGG or MetaCyc, so a group may be only a fragment of its pathway.
The model names genes by KEGG entries, such as fhw:RN87_01990. These are probably homologs, not this organism's own genes.

1. Acetolactate Synthase, EC 2.2.1.6
   2 Pyruvate + H+ => ALCTT + CO2  (cytosol)
   Genes: fhw:RN87_01990 or fhw:RN87_01985

2. 2,3-Dihydroxy-3-Methylbutanoate:Nadp+ Oxidoreductase (Isomerizing), EC 1.1.1.86
   NADPH + H+ + ALCTT <=> NADP + 2,3-Dihydroxy-isovalerate  (cytosol)
   Genes: fhw:RN87_02020

3. 2,3-Dihydroxy-3-methylbutanoate hydro-lyase, EC 4.2.1.9
   2,3-Dihydroxy-isovalerate => H2O + 3-Methyl-2-oxobutanoate  (cytosol)
   Genes: fhw:RN87_01975

4. ATP:pantothenate 4'-phosphotransferase, EC 2.7.1.33, 2.7.1.34
   Pantetheine + ATP <=> Phosphopantetheine + ADP + H+  (cytosol)
   Genes: fhw:RN87_07075

5. [Acyl-carrier-protein] 4'-pantetheine-phosphohydrolase, EC 3.1.4.14
   H2O + ACP <=> apo-ACP + 2 H+ + Phosphopantetheine  (cytosol)
   Genes: fhw:RN87_11155

6. Pantetheine-Phosphate Adenylyltransferase, EC 2.7.7.3
   ATP + Phosphopantetheine => PPi + Dephospho-CoA  (cytosol)
   Genes: fhw:RN87_11425

7. Dephospho-Coa Kinase, EC 2.7.1.24
   Dephospho-CoA + ATP => CoA + ADP + H+  (cytosol)
   Genes: fhw:RN87_03485

8. CoA:apo-[acyl-carrier-protein] pantetheinephosphotransferase, EC 2.7.8.-, 2.7.8.7
   apo-ACP + CoA <=> Adenosine 3-5-bisphosphate + ACP  (cytosol)
   Genes: fhw:RN87_05055

9. ATP:pantothenate 4'-phosphotransferase, EC 2.7.1.33
   N-Pantothenoylcysteine + ATP <=> ADP + H+ + (R)-4'-Phosphopantothenoyl-L-cysteine  (cytosol)
   Genes: fhw:RN87_07075

10. N-[(R)-4'-Phosphopantothenoyl]-L-cysteine carboxy-lyase, EC 4.1.1.36
   (R)-4'-Phosphopantothenoyl-L-cysteine + H+ => Phosphopantetheine + CO2  (cytosol)
   Genes: fpl:Ferp_0141 or fhw:RN87_06445

11. ATP:pantothenate 4-phosphotransferase
   H2O [cytosol] + ATP [cytosol] + PAN [extracellular] => ADP [cytosol] + Phosphate [cytosol] + H+ [cytosol] + PAN [cytosol]

12. ATP:pantothenate 4'-phosphotransferase, EC 2.7.1.33
   PAN + ATP <=> ADP + H+ + 4-phosphopantothenate  (cytosol)
   Genes: fhw:RN87_07075

13. (R)-4'-Phosphopantothenate:L-Cysteine Ligase, EC 6.3.2.5
   4-phosphopantothenate + CTP + L-Cysteine => PPi + CMP + 2 H+ + (R)-4'-Phosphopantothenoyl-L-cysteine  (cytosol)
   Genes: fpl:Ferp_0141 or fhw:RN87_06445

Subsystem: Pantothenate and CoA biosynthesis